A KEGG organism pathway
Organism: Paracoccus versutus (Prokaryotes > Bacteria > Alphaproteobacteria > Paracoccus)
Genes are placed on KEGG's reference pathway by orthology. The organism may not use every step.

## Reactions
Palmitoyl-CoA => Hexadecanoic acid. Palmitoyl-CoA + H2O <=> CoA + Hexadecanoic acid (R01274, EC 3.1.2.2, 3.1.2.-). Catalysed by acyl-CoA thioesterase I: E3U25_19340, E3U25_21950; acyl-CoA thioesterase: E3U25_00785.

Name of this pathway: Biosynthesis of unsaturated fatty acids - Paracoccus versutus
KEGG pathway pver01040
Class: Metabolism > Lipid metabolism
